Non-phosphorylated Entner-Doudoroff pathway in Thermacetogenium phaeum DSM 12270

Genome GCF_000305935.1 (Clostridia); 1 of 11 orthologous groups present.

- Gdh, Glucose 1-dehydrogenase (COG1063; EC 1.1.1.47): TPH_RS09770 (WP_015051037.1, 352 aa)
Not found in this genome: Gld (COG2303), Gnl (COG3386), GntK (COG3265), GntF (COG1070), Gad (COG4948), CutA (COG1529), CutB (COG1319), CutC (COG2080), GckA (COG2379), GarK (COG1929)
